Organism: Panicum hallii ("FIL2")

Inferred computationally, by protein orthology, from the curated rice pathway; names of forms and residue numbers follow that pathway's proteins.

Steps:

(1) 2-hydroxyformononetin+NADPH->(-)-vestitone+NADP+
2-hydroxyformononetin + NADPH + H+ => (-)-vestitone + NADP+
Compartment: cytosol
Catalyst: Homologues of isoflavone reductase homolog IRL (LOC_OS01G01650.1), 2'-hydroxyisoflavone reductase activity (EC 1.3.1.45)
Where:
  Homologues of isoflavone reductase homolog IRL (LOC_OS01G01650.1) = any of GQ55_5G445900, GQ55_6G199400, GQ55_5G446000, GQ55_6G199300, GQ55_6G199200, GQ55_5G445800

Members (6): GQ55_5G445800, GQ55_5G445900, GQ55_5G446000, GQ55_6G199200, GQ55_6G199300, GQ55_6G199400

Name of the pathway: Medicarpin biosynthesis
Plant Reactome R-PHA-1119453; GO: flavonoid phytoalexin biosynthetic process (GO:0009716)

Part of: Secondary metabolism